# Porphyrin metabolism - Metabacillus endolithicus
KEGG pathway menl00860
Organism: Metabacillus endolithicus (Prokaryotes > Bacteria > Bacilli > Metabacillus)
Genes are placed on KEGG's reference pathway by orthology. The organism may not use every step.
Class: Metabolism > Metabolism of cofactors and vitamins

Porphyrins are a group of chemical compounds with the backbone ring structure consisting of four linked pyrrole units. Metal complexes of porphyrins, as well as those of corrinoids with the one-carbon shorter ring structure, play important biological roles. They include iron-containing heme, magnesium-containing chlorophyll, nickel-containing coenzyme F430 and cobalt-containing cobamide (such as vitamin B12 coenzyme) as shown in this map.

Heme biosynthesis, bacteria, glutamyl-tRNA => coproporphyrin III => heme (module M00926, complete in this genome):
1) L-Glutamyl-tRNA(Glu) => (S)-4-Amino-5-oxopentanoate. L-Glutamyl-tRNA(Glu) + NADPH + H+ <=> (S)-4-Amino-5-oxopentanoate + tRNA(Glu) + NADP+ (R04109, EC 1.2.1.70). Catalysed by glutamyl-tRNA reductase: hemA (MVE64_06570).
2) (S)-4-Amino-5-oxopentanoate => 5-Aminolevulinate. 5-Aminolevulinate <=> (S)-4-Amino-5-oxopentanoate (R02272, EC 5.4.3.8). Catalysed by glutamate-1-semialdehyde 2,1-aminomutase: hemL (MVE64_06545), MVE64_16470.
3) 5-Aminolevulinate => Porphobilinogen. 2 5-Aminolevulinate <=> Porphobilinogen + 2 H2O (R00036, EC 4.2.1.24). Catalysed by porphobilinogen synthase: hemB (MVE64_06550).
4) Porphobilinogen => Hydroxymethylbilane. 4 Porphobilinogen + H2O <=> Hydroxymethylbilane + 4 Ammonia (R00084, EC 2.5.1.61). Catalysed by hydroxymethylbilane synthase: hemC (MVE64_06560).
5) Hydroxymethylbilane => Uroporphyrinogen III. Hydroxymethylbilane <=> Uroporphyrinogen III + H2O (R03165, EC 4.2.1.75). Catalysed by uroporphyrinogen-III synthase: MVE64_06555, MVE64_12765; uroporphyrinogen III methyltransferase / synthase: cobA (MVE64_12710).
6) Uroporphyrinogen III => Coproporphyrinogen III. Uroporphyrinogen III <=> Coproporphyrinogen III + 4 CO2 (R03197, EC 4.1.1.37). Catalysed by uroporphyrinogen decarboxylase: hemE (MVE64_17525).
7) Coproporphyrinogen III => Coproporphyrin III. Coproporphyrinogen III + 3 Oxygen <=> Coproporphyrin III + 3 Hydrogen peroxide (R04178, EC 1.3.3.15). Catalysed by protoporphyrinogen/coproporphyrinogen III oxidase: MVE64_08025.
8) Coproporphyrin III => Fe-coproporphyrin III. Fe-coproporphyrin III + 2 H+ <=> Coproporphyrin III + Fe2+ (R11329, EC 4.99.1.9). Catalysed by protoporphyrin/coproporphyrin ferrochelatase: hemH (MVE64_17530).
9) Fe-coproporphyrin III => Heme. Fe-coproporphyrin III + 2 Hydrogen peroxide <=> Heme + 2 CO2 + 4 H2O (R11522, EC 1.3.98.5). Catalysed by hydrogen peroxide-dependent heme synthase: MVE64_12480.

Siroheme biosynthesis, glutamyl-tRNA => siroheme (module M00846, complete in this genome):
1) L-Glutamyl-tRNA(Glu) => (S)-4-Amino-5-oxopentanoate. Reaction R04109 (hemA), as in step 1 of module M00926.
2) (S)-4-Amino-5-oxopentanoate => 5-Aminolevulinate. Reaction R02272 (hemL, MVE64_16470), as in step 2 of module M00926.
3) 5-Aminolevulinate => Porphobilinogen. Reaction R00036 (hemB), as in step 3 of module M00926.
4) Porphobilinogen => Hydroxymethylbilane. Reaction R00084 (hemC), as in step 4 of module M00926.
5) Hydroxymethylbilane => Uroporphyrinogen III. Reaction R03165 (MVE64_06555, MVE64_12765, cobA), as in step 5 of module M00926.
6) Uroporphyrinogen III => Precorrin 2. 2 S-Adenosyl-L-methionine + Uroporphyrinogen III <=> 2 S-Adenosyl-L-homocysteine + Precorrin 2 (R03194, EC 2.1.1.107). Catalysed by uroporphyrin-III C-methyltransferase: cobA (MVE64_23260), cobA (MVE64_25325); uroporphyrinogen III methyltransferase / synthase: cobA.
7) Precorrin 2 => Sirohydrochlorin. Precorrin 2 + NAD+ <=> Sirohydrochlorin + NADH + H+ (R03947, EC 1.3.1.76). Catalysed by precorrin-2 dehydrogenase: MVE64_23270.
8) Sirohydrochlorin => Siroheme. Siroheme + 2 H+ <=> Fe2+ + Sirohydrochlorin (R02864, EC 4.99.1.4). Catalysed by sirohydrochlorin ferrochelatase: MVE64_23265.

Cobalamin biosynthesis, anaerobic, uroporphyrinogen III => sirohydrochlorin => cobyrinate a,c-diamide (module M00924, partly present):
1) Uroporphyrinogen III => Precorrin 2. Reaction R03194 (cobA), as in step 6 of module M00846.
2) Precorrin 2 => Sirohydrochlorin. Reaction R03947 (MVE64_23270), as in step 7 of module M00846.
3) Sirohydrochlorin => Cobalt-sirohydrochlorin. Sirohydrochlorin + Cobalt ion <=> Cobalt-sirohydrochlorin + 2 H+ (R05807, EC 4.99.1.3). Catalysed by sirohydrochlorin cobaltochelatase: MVE64_25265.
4) Cobalt-sirohydrochlorin => Cobalt-factor III. Reaction R05808. No gene is listed for this step.
5) Cobalt-factor III => Cobalt-precorrin 4. Reaction R11580. No gene is listed for this step.
6) Cobalt-precorrin 4 => Cobalt-precorrin 5A. Cobalt-precorrin 4 + S-Adenosyl-L-methionine <=> Cobalt-precorrin 5A + S-Adenosyl-L-homocysteine (R05810, EC 2.1.1.271). Catalysed by precorrin-4/cobalt-precorrin-4 C11-methyltransferase: cobM (MVE64_25300).
7) Cobalt-precorrin 5A => Cobalt-precorrin 5B. Cobalt-precorrin 5A + H2O <=> Cobalt-precorrin 5B + Acetaldehyde (R07772, EC 3.7.1.12). Catalysed by cobalt-precorrin 5A hydrolase: MVE64_25305.
8) Cobalt-precorrin 5B => Cobalt-precorrin 6. Cobalt-precorrin 5B + S-Adenosyl-L-methionine <=> Cobalt-precorrin 6 + S-Adenosyl-L-homocysteine (R07773, EC 2.1.1.195). Catalysed by cobalt-precorrin-5B (C1)-methyltransferase: MVE64_25280.
9) Cobalt-precorrin 6 => Cobalt-dihydro-precorrin 6. Cobalt-precorrin 6 + NADH + H+ <=> Cobalt-dihydro-precorrin 6 + NAD+ (R05812, EC 1.3.1.106). Catalysed by precorrin-6A/cobalt-precorrin-6A reductase: cobK (MVE64_25270).
10) Cobalt-dihydro-precorrin 6 => Cobalt-precorrin 7. Cobalt-dihydro-precorrin 6 + S-Adenosyl-L-methionine <=> Cobalt-precorrin 7 + S-Adenosyl-L-homocysteine + CO2 (R07774, EC 2.1.1.196). Catalysed by precorrin-6B C5,15-methyltransferase / cobalt-precorrin-6B C5,C15-methyltransferase: cbiT (MVE64_25290).
11) Cobalt-precorrin 7 => Cobalt-precorrin 8. Cobalt-precorrin 7 + S-Adenosyl-L-methionine <=> Cobalt-precorrin 8 + S-Adenosyl-L-homocysteine (R07775, EC 2.1.1.289). Catalysed by precorrin-6B C5,15-methyltransferase / cobalt-precorrin-6B C5,C15-methyltransferase: cbiT.
12) Cobalt-precorrin 8 <=> Cobyrinate (R05814, EC 5.4.99.60). Catalysed by precorrin-8X/cobalt-precorrin-8 methylmutase: MVE64_25275.
13) Cobyrinate => Cob(II)yrinate a,c diamide. Cobyrinate + 2 L-Glutamine + 2 ATP + 2 H2O <=> Cob(II)yrinate a,c diamide + 2 L-Glutamate + 2 ADP + 2 Orthophosphate (R05815, EC 6.3.5.11). Catalysed by cobyrinic acid a,c-diamide synthase: MVE64_25310.

Heme biosynthesis, plants and bacteria, glutamate => heme (module M00121, partly present):
1) L-Glutamate => L-Glutamyl-tRNA(Glu). Reaction R05578. No gene is listed for this step.
2) L-Glutamyl-tRNA(Glu) => (S)-4-Amino-5-oxopentanoate. Reaction R04109 (hemA), as in step 1 of module M00926.
3) (S)-4-Amino-5-oxopentanoate => 5-Aminolevulinate. Reaction R02272 (hemL, MVE64_16470), as in step 2 of module M00926.
4) 5-Aminolevulinate => Porphobilinogen. Reaction R00036 (hemB), as in step 3 of module M00926.
5) Porphobilinogen => Hydroxymethylbilane. Reaction R00084 (hemC), as in step 4 of module M00926.
6) Hydroxymethylbilane => Uroporphyrinogen III. Reaction R03165 (MVE64_06555, MVE64_12765, cobA), as in step 5 of module M00926.
7) Uroporphyrinogen III => Coproporphyrinogen III. Reaction R03197 (hemE), as in step 6 of module M00926.
8) Coproporphyrinogen III => Protoporphyrinogen IX. Coproporphyrinogen III + 2 S-Adenosyl-L-methionine <=> Protoporphyrinogen IX + 2 CO2 + 2 L-Methionine + 2 5'-Deoxyadenosine (R06895, EC 1.3.98.3). Catalysed by oxygen-independent coproporphyrinogen III oxidase: hemW (MVE64_05930), MVE64_17350.
9) Protoporphyrinogen IX => Protoporphyrin. Protoporphyrinogen IX + 3 Oxygen <=> Protoporphyrin + 3 Hydrogen peroxide (R03222, EC 1.3.3.4). Catalysed by protoporphyrinogen/coproporphyrinogen III oxidase: MVE64_08025.
10) Protoporphyrin => Heme. Protoporphyrin + Fe2+ <=> Heme + 2 H+ (R00310, EC 4.98.1.1). Catalysed by protoporphyrin/coproporphyrin ferrochelatase: hemH.

Cobalamin biosynthesis, cobyrinate a,c-diamide => cobalamin (module M00122, partly present):
1) Cob(II)yrinate a,c diamide => Adenosyl cobyrinate a,c diamide. Reaction R12184. No gene is listed for this step.
2) Adenosyl cobyrinate a,c diamide => Adenosyl cobyrinate hexaamide. Reaction R05225. No gene is listed for this step.
3) Adenosyl cobyrinate hexaamide => Adenosyl cobinamide. ATP + Adenosyl cobyrinate hexaamide + (R)-1-Aminopropan-2-ol <=> ADP + Orthophosphate + Adenosyl cobinamide (R07302, EC 6.3.1.10). Catalysed by adenosylcobinamide-phosphate synthase: cbiB (MVE64_25365).
4) Adenosyl cobinamide => Adenosyl cobinamide phosphate. Adenosyl cobinamide + ATP <=> Adenosyl cobinamide phosphate + ADP (R05221, EC 2.7.1.156). Catalysed by adenosylcobinamide kinase / adenosylcobinamide-phosphate guanylyltransferase: cobU (MVE64_25345). Alternatively: Adenosyl cobinamide + GTP <=> Adenosyl cobinamide phosphate + GDP (R06558, EC 2.7.1.156). Catalysed by adenosylcobinamide kinase / adenosylcobinamide-phosphate guanylyltransferase: cobU.
* Alternative to steps 3-4: Adenosyl cobyrinate hexaamide => Adenosyl cobinamide phosphate. Adenosyl cobyrinate hexaamide + D-1-Aminopropan-2-ol O-phosphate + ATP <=> Adenosyl cobinamide phosphate + ADP + Orthophosphate (R06529, EC 6.3.1.10). Catalysed by adenosylcobinamide-phosphate synthase: cbiB.
5) Adenosyl cobinamide phosphate => Adenosine-GDP-cobinamide. Adenosyl cobinamide phosphate + GTP <=> Adenosine-GDP-cobinamide + Diphosphate (R05222, EC 2.7.7.62). Catalysed by adenosylcobinamide kinase / adenosylcobinamide-phosphate guanylyltransferase: cobU.
6) New starting compound: Dimethylbenzimidazole => N1-(5-Phospho-alpha-D-ribosyl)-5,6-dimethylbenzimidazole. Nicotinate D-ribonucleotide + Dimethylbenzimidazole <=> Nicotinate + N1-(5-Phospho-alpha-D-ribosyl)-5,6-dimethylbenzimidazole + H+ (R04148, EC 2.4.2.21). Catalysed by nicotinate-nucleotide--dimethylbenzimidazole phosphoribosyltransferase: cobT (MVE64_25320).
7) N1-(5-Phospho-alpha-D-ribosyl)-5,6-dimethylbenzimidazole => alpha-Ribazole. Reaction R04594. No gene is listed for this step.
8) Adenosine-GDP-cobinamide + alpha-Ribazole => Cobamide coenzyme. Cobamide coenzyme + GMP <=> Adenosine-GDP-cobinamide + alpha-Ribazole (R05223, EC 2.7.8.26). Catalysed by adenosylcobinamide-GDP ribazoletransferase: cobS (MVE64_25350).

Cobalamin biosynthesis, aerobic, uroporphyrinogen III => precorrin 2 => cobyrinate a,c-diamide (module M00925, partly present):
1) Uroporphyrinogen III => Precorrin 2. Reaction R03194 (cobA), as in step 6 of module M00846.
2) Precorrin 2 => Precorrin 3A. Reaction R03948. No gene is listed for this step.
3) Precorrin 3A => Precorrin 3B. Reaction R05217. No gene is listed for this step.
4) Precorrin 3B => Precorrin 4. Reaction R05180. No gene is listed for this step.
5) Precorrin 4 => Precorrin 5. S-Adenosyl-L-methionine + Precorrin 4 <=> S-Adenosyl-L-homocysteine + Precorrin 5 (R05181, EC 2.1.1.133). Catalysed by precorrin-4/cobalt-precorrin-4 C11-methyltransferase: cobM.
6) Precorrin 5 => Precorrin 6X. Reaction R05219. No gene is listed for this step.
7) Precorrin 6X => Precorrin 6Y. Precorrin 6Y + NADP+ <=> Precorrin 6X + NADPH + H+ (R05150, EC 1.3.1.54). Catalysed by precorrin-6A/cobalt-precorrin-6A reductase: cobK.
8) Precorrin 6Y => Precorrin 8X. 2 S-Adenosyl-L-methionine + Precorrin 6Y <=> 2 S-Adenosyl-L-homocysteine + Precorrin 8X + CO2 (R05149, EC 2.1.1.132). Catalysed by precorrin-6B C5,15-methyltransferase / cobalt-precorrin-6B C5,C15-methyltransferase: cbiT.
9) Precorrin 8X <=> Hydrogenobyrinate (R05177, EC 5.4.99.61). Catalysed by precorrin-8X/cobalt-precorrin-8 methylmutase: MVE64_25275.
10) Hydrogenobyrinate => Hydrogenobyrinate a,c diamide. Hydrogenobyrinate + 2 L-Glutamine + 2 ATP + 2 H2O <=> Hydrogenobyrinate a,c diamide + 2 Orthophosphate + 2 L-Glutamate + 2 ADP (R05224, EC 6.3.5.9). Catalysed by cobyrinic acid a,c-diamide synthase: MVE64_25310.
11) Hydrogenobyrinate a,c diamide => Cob(II)yrinate a,c diamide. Reaction R05227. No gene is listed for this step.

Further reactions:
* Uroporphyrinogen I => Coproporphyrinogen I. Uroporphyrinogen I <=> Coproporphyrinogen I + 4 CO2 (R04972, EC 4.1.1.37). Catalysed by uroporphyrinogen decarboxylase: hemE.
* Heme => Heme O. Heme + H2O + trans,trans-Farnesyl diphosphate <=> Heme O + Diphosphate (R07411, EC 2.5.1.141). Catalysed by heme o synthase: cyoE (MVE64_22860).
* Heme O => Heme A. Heme O + H2O + 2 Acceptor <=> Heme A + 2 Reduced acceptor (R07412, EC 1.17.99.9). Catalysed by heme a synthase: MVE64_22855.
* Heme => 5-Oxo-delta-bilirubin + Fe2+. Heme + 5 Reduced acceptor + 4 Oxygen <=> 5-Oxo-delta-bilirubin + Fe2+ + Formaldehyde + 5 Acceptor + 4 H2O (R10468, EC 1.14.99.48). Catalysed by heme oxygenase (staphylobilin-producing): MVE64_10330, MVE64_21475.
* L-Threonine O-3-phosphate => D-1-Aminopropan-2-ol O-phosphate. L-Threonine O-3-phosphate <=> D-1-Aminopropan-2-ol O-phosphate + CO2 (R06530, EC 4.1.1.81). Catalysed by threonine-phosphate decarboxylase: cobD (MVE64_25340).

Modules complete in this genome:
* Siroheme biosynthesis, glutamyl-tRNA => siroheme (M00846)
* Heme biosynthesis, bacteria, glutamyl-tRNA => coproporphyrin III => heme (M00926)
